One subsystem of AGORA2 Paeniclostridium sordellii MGYG HGUT 00157, a genome-scale metabolic model of Paeniclostridium sordellii MGYG HGUT 00157, version 2.01: 6 reactions and 6 genes.
Reactions are grouped by the subsystem they have in other AGORA2 strains.

- L-histidine -> Ammonium + Urocanate in the cytoplasm. Histidase (EC 4.3.1.3), encoded by Paeniclostridium_sordellii_MGYG_HGUT_00157__.RAST.CDS.1293. MetaNetX MNXR83116.
- Water + Urocanate -> 4-Imidazolone-5-propanoate in the cytoplasm. Urocanase (EC 4.2.1.49), encoded by Paeniclostridium_sordellii_MGYG_HGUT_00157__.RAST.CDS.1292. KEGG R02914; MetaNetX MNXR105150.
- 4-Imidazolone-5-propanoate + Water -> N-Formimidoyl-L-glutamate + proton in the cytoplasm. Imidazolonepropionase (EC 3.5.2.7), encoded by Paeniclostridium_sordellii_MGYG_HGUT_00157__.RAST.CDS.1290. Rhea 23663; KEGG R02288; MetaNetX MNXR100896.
- Water + L-Histidinol phosphate -> L-Histidinol + hydrogenphosphate in the cytoplasm. histidinol-phosphatase (EC 3.1.3.15), encoded by Paeniclostridium_sordellii_MGYG_HGUT_00157__.RAST.CDS.3414. MetaNetX MNXR2969.
- 2-Oxoglutarate + L-Histidinol phosphate <-> L-glutamate + 3-(Imidazol-4-yl)-2-oxopropyl phosphate in the cytoplasm. Histidinol-phosphate aminotransferase (EC 2.6.1.9), encoded by Paeniclostridium_sordellii_MGYG_HGUT_00157__.RAST.CDS.1370 and unknown gene. MetaNetX MNXR31722.
- Water + imidazole-4-acetaldehyde + Nicotinamide adenine dinucleotide -> 2 proton + imidazol-4-ylacetate + Nicotinamide adenine dinucleotide - reduced in the cytoplasm. Imidazole Acetaldeyde Dehydrogenase (EC 1.2.1.3), encoded by Paeniclostridium_sordellii_MGYG_HGUT_00157__.RAST.CDS.320. Rhea 31062; KEGG R04065; MetaNetX MNXR95745.

Genes: Paeniclostridium_sordellii_MGYG_HGUT_00157__.RAST.CDS.1293, Paeniclostridium_sordellii_MGYG_HGUT_00157__.RAST.CDS.3414, Paeniclostridium_sordellii_MGYG_HGUT_00157__.RAST.CDS.1370, Paeniclostridium_sordellii_MGYG_HGUT_00157__.RAST.CDS.320, Paeniclostridium_sordellii_MGYG_HGUT_00157__.RAST.CDS.1290, Paeniclostridium_sordellii_MGYG_HGUT_00157__.RAST.CDS.1292

Subsystem: Histidine metabolism